Pathway: Amino sugar and nucleotide sugar metabolism - Sediminispirochaeta smaragdinae
KEGG pathway ssm00520
Organism: Sediminispirochaeta smaragdinae (Prokaryotes > Bacteria > Spirochaetota > Sediminispirochaeta)
Derived from the reference map by orthology, which does not show that the pathway is active here.
Class: Metabolism > Glycan biosynthesis and metabolism

GDP-Man biosynthesis, Man => GDP-Man (module M01015, complete in this genome)
(1) D-Mannose => D-Mannose 6-phosphate. ATP + D-Mannose <=> ADP + D-Mannose 6-phosphate (R01326, EC 2.7.1.1). Catalysed by hexokinase: Spirs_3985.
(2) D-Mannose 6-phosphate <=> D-Mannose 1-phosphate (R01818, EC 5.4.2.8). Catalysed by phosphomannomutase: Spirs_1476, Spirs_1788.
(3) D-Mannose 1-phosphate <=> GDP-mannose. GTP + D-Mannose 1-phosphate <=> Diphosphate + GDP-mannose (R00885, EC 2.7.7.13). Catalysed by mannose-1-phosphate guanylyltransferase: Spirs_3733.

UDP-GlcA/GalA biosynthesis, UDP-Glc => UDP-GlcA => UDP-GalA (module M00999, complete in this genome)
(1) UDP-glucose => UDP-glucuronate. UDP-glucose + H2O + 2 NAD+ <=> UDP-glucuronate + 2 NADH + 2 H+ (R00286, EC 1.1.1.22). Catalysed by UDPglucose 6-dehydrogenase: Spirs_4274.
(2) UDP-glucuronate <=> UDP-D-galacturonate (R01385, EC 5.1.3.6). Catalysed by UDP-glucuronate 4-epimerase: Spirs_4248.

UDP-Galf biosynthesis, UDP-Glc => UDP-Galf (module M01004, complete in this genome)
(1) UDP-glucose <=> UDP-alpha-D-galactose (R00291, EC 5.1.3.2). Catalysed by UDP-glucose 4-epimerase: Spirs_0673, Spirs_1753.
(2) UDP-alpha-D-galactose <=> UDP-alpha-D-galactofuranose (R00505, EC 5.4.99.9). Catalysed by UDP-galactopyranose mutase: Spirs_0666.

UDP-MurNAc biosynthesis, Fru-6P => UDP-MurNAc (module M00995, partly present)
(1) D-Fructose 6-phosphate => D-Glucosamine 6-phosphate. L-Glutamine + D-Fructose 6-phosphate <=> L-Glutamate + D-Glucosamine 6-phosphate (R00768, EC 2.6.1.16). Catalysed by glutamine---fructose-6-phosphate transaminase (isomerizing): Spirs_3563, Spirs_3713.
(2) D-Glucosamine 6-phosphate <=> alpha-D-Glucosamine 1-phosphate. Reaction R02060. No gene is listed for this step.
(3) alpha-D-Glucosamine 1-phosphate => N-Acetyl-alpha-D-glucosamine 1-phosphate. Reaction R05332. No gene is listed for this step.
(4) N-Acetyl-alpha-D-glucosamine 1-phosphate => UDP-N-acetyl-alpha-D-glucosamine. Reaction R00416. No gene is listed for this step.
(5) UDP-N-acetyl-alpha-D-glucosamine => UDP-N-acetyl-3-(1-carboxyvinyl)-D-glucosamine. Phosphoenolpyruvate + UDP-N-acetyl-alpha-D-glucosamine <=> UDP-N-acetyl-3-(1-carboxyvinyl)-D-glucosamine + Orthophosphate (R00660, EC 2.5.1.7). Catalysed by UDP-N-acetylglucosamine 1-carboxyvinyltransferase: Spirs_0147.
(6) UDP-N-acetyl-3-(1-carboxyvinyl)-D-glucosamine => UDP-N-acetylmuramate. UDP-N-acetylmuramate + NAD+ <=> UDP-N-acetyl-3-(1-carboxyvinyl)-D-glucosamine + NADH + H+ (R03191, EC 1.3.1.98). Catalysed by UDP-N-acetylmuramate dehydrogenase: Spirs_2155. Alternatively: UDP-N-acetylmuramate + NADP+ <=> UDP-N-acetyl-3-(1-carboxyvinyl)-D-glucosamine + NADPH + H+ (R03192, EC 1.3.1.98). Catalysed by UDP-N-acetylmuramate dehydrogenase: Spirs_2155.

UDP-Glc biosynthesis, Glc => UDP-Glc (module M00549, partly present)
(1) alpha-D-Glucose => alpha-D-Glucose 6-phosphate. ATP + alpha-D-Glucose <=> ADP + alpha-D-Glucose 6-phosphate (R01786, EC 2.7.1.1, 2.7.1.2). Catalysed by hexokinase: Spirs_3985; glucokinase: Spirs_3451; glucokinase: Spirs_1858, Spirs_2259, Spirs_3064, Spirs_3451, Spirs_3630.
(2) alpha-D-Glucose 6-phosphate <=> D-Glucose 1-phosphate. D-Glucose 1-phosphate <=> alpha-D-Glucose 6-phosphate (R00959, EC 5.4.2.2). Catalysed by phosphoglucomutase: Spirs_2289, Spirs_2379.
(3) D-Glucose 1-phosphate <=> UDP-glucose. Reaction R00289. No gene is listed for this step.

Further reactions
1,6-Anhydro-N-acetyl-beta-muramate => N-Acetylmuramic acid 6-phosphate. ATP + 1,6-Anhydro-N-acetyl-beta-muramate + H2O <=> ADP + N-Acetylmuramic acid 6-phosphate (R12755, EC 2.7.1.170). Catalysed by anhydro-N-acetylmuramic acid kinase: Spirs_1153.
D-Fructose 6-phosphate <=> D-Mannose 6-phosphate. D-Mannose 6-phosphate <=> D-Fructose 6-phosphate (R00772, EC 5.3.1.8). Catalysed by mannose-6-phosphate isomerase: Spirs_2253.
alpha-D-Galactose => alpha-D-Galactose 1-phosphate. ATP + alpha-D-Galactose <=> ADP + alpha-D-Galactose 1-phosphate (R01092, EC 2.7.1.6). Catalysed by galactokinase: Spirs_2254, Spirs_3175.
D-Glucosamine 6-phosphate => D-Fructose 6-phosphate. D-Glucosamine 6-phosphate + H2O <=> D-Fructose 6-phosphate + Ammonia (R00765, EC 3.5.99.6). Catalysed by glucosamine-6-phosphate deaminase: Spirs_2401.
N-Acetyl-D-glucosamine <=> N-Acetyl-D-mannosamine (R01207, EC 5.1.3.8). Catalysed by N-acylglucosamine 2-epimerase: Spirs_0731, Spirs_3621.
N-Acetyl-D-glucosamine 6-phosphate => D-Glucosamine 6-phosphate. N-Acetyl-D-glucosamine 6-phosphate + H2O <=> D-Glucosamine 6-phosphate + Acetate (R02059, EC 3.5.1.25). Catalysed by N-acetylglucosamine-6-phosphate deacetylase: Spirs_1362.
D-Glucosamine => D-Glucosamine 6-phosphate. ATP + D-Glucosamine <=> ADP + D-Glucosamine 6-phosphate (R01961, EC 2.7.1.1). Catalysed by hexokinase: Spirs_3985.
Chitobiose => N-Acetyl-D-glucosamine. Chitobiose + H2O <=> 2 N-Acetyl-D-glucosamine (R00022, EC 3.2.1.52). Catalysed by beta-N-acetylhexosaminidase: Spirs_1162, Spirs_2613; hexosaminidase: Spirs_2120.
N-Acetylmuramic acid 6-phosphate <=> N-Acetyl-D-glucosamine 6-phosphate. (R)-Lactate + N-Acetyl-D-glucosamine 6-phosphate <=> N-Acetylmuramic acid 6-phosphate + H2O (R08555, EC 4.2.1.126). Catalysed by N-acetylmuramic acid 6-phosphate etherase: Spirs_1152, Spirs_3218.
alpha-D-Glucose 6-phosphate <=> beta-D-Fructose 6-phosphate (R02740, EC 5.3.1.9). Catalysed by glucose-6-phosphate isomerase: Spirs_3245.
alpha-D-Glucose 6-phosphate <=> D-Fructose 6-phosphate (R13199, EC 5.3.1.9). Catalysed by glucose-6-phosphate isomerase: Spirs_3245.
D-Glucose 1-phosphate <=> ADP-glucose. ATP + D-Glucose 1-phosphate <=> Diphosphate + ADP-glucose (R00948, EC 2.7.7.27). Catalysed by glucose-1-phosphate adenylyltransferase: Spirs_2619.
D-Glucose 1-phosphate => dTDP-glucose. dTTP + D-Glucose 1-phosphate <=> Diphosphate + dTDP-glucose (R02328, EC 2.7.7.24). Catalysed by glucose-1-phosphate thymidylyltransferase: Spirs_0679.
UDP-L-arabinose <=> UDP-L-arabinofuranose (R09009, EC 5.4.99.9). Catalysed by UDP-galactopyranose mutase: Spirs_0666.
Arabinan => L-Arabinose. Arabinan + H2O <=> Arabinan + L-Arabinose (R01762, EC 3.2.1.55). Catalysed by alpha-L-arabinofuranosidase: Spirs_1660, Spirs_2655.
D-Fructose => D-Fructose 6-phosphate. ATP + D-Fructose <=> ADP + D-Fructose 6-phosphate (R00760, EC 2.7.1.1, 2.7.1.4). Catalysed by hexokinase: Spirs_3985; fructokinase: Spirs_1594.

Modules complete in this genome
UDP-GlcA/GalA biosynthesis, UDP-Glc => UDP-GlcA => UDP-GalA (M00999)
UDP-Galf biosynthesis, UDP-Glc => UDP-Galf (M01004)
GDP-Man biosynthesis, Man => GDP-Man (M01015)
GDP-Man biosynthesis, Fru-6P => GDP-Man (M01000)
